Menaquinone biosynthesis in Thiobaca trueperi

Class: Quinol/quinone metabolism. Proteins placed by automatic annotation (unreviewed entries).

Sub-pathway: menaquinol from 1,4-dihydroxy-2-naphthoate
Step 1 of 2: 1,4-dihydroxy-2-naphthoate polyprenyltransferase (EC 2.5.1.74). Genes: menA (EDC35_109175, A0A4R3MTF6)
  an all-trans-polyprenyl diphosphate + 1,4-dihydroxy-2-naphthoate + H(+) = a 2-demethylmenaquinol + CO2 + diphosphate [RHEA:26478]
Step 2 of 2: demethylmenaquinone methyltransferase (EC 2.1.1.163); 2-methoxy-6-polyprenyl-1,4-benzoquinol methylase (EC 2.1.1.201). Genes: ubiE (EDC35_102153, A0A4V2V1X2)
  a 2-demethylmenaquinol + S-adenosyl-L-methionine = a menaquinol + S-adenosyl-L-homocysteine + H(+) [RHEA:42640]
  a 2-methoxy-6-(all-trans-polyprenyl)benzene-1,4-diol + S-adenosyl-L-methionine = a 5-methoxy-2-methyl-3-(all-trans-polyprenyl)benzene-1,4-diol + S-adenosyl-L-homocysteine + H(+) [RHEA:28286]

Not placed at a step:
Member: o-succinylbenzoate synthase (EC 4.2.1.113). Genes: menC (EDC35_109174, A0A4R3MSP8)
  (1R,6R)-6-hydroxy-2-succinyl-cyclohexa-2,4-diene-1-carboxylate = 2-succinylbenzoate + H2O [RHEA:10196]
Member: 2-succinyl-5-enolpyruvyl-6-hydroxy-3-cyclohexene-1-carboxylic-acid synthase (EC 2.2.1.9). Genes: menD (EDC35_109114, A0A4R3MUS0)
  isochorismate + 2-oxoglutarate + H(+) = 5-enolpyruvoyl-6-hydroxy-2-succinyl-cyclohex-3-ene-1-carboxylate + CO2 [RHEA:25593]
Member: 1,4-dihydroxy-2-naphthoyl-CoA synthase (EC 4.1.3.36). Genes: menB (EDC35_109178, A0A4R3MSE3)
  2-succinylbenzoyl-CoA + H(+) = 1,4-dihydroxy-2-naphthoyl-CoA + H2O [RHEA:26562]
